Cholesterol metabolism in Methylobacterium radiotolerans JCM 2831
Subsystem of AGORA2 Methylobacterium radiotolerans JCM 2831, a genome-scale metabolic model of Methylobacterium radiotolerans JCM 2831, version 2.01. It holds 5 reactions and 8 genes.
Reactions are grouped by the subsystem they have in other AGORA2 strains.

- Dimethylallyl diphosphate + Isopentenyl diphosphate → Geranyl diphosphate + Diphosphate in the cytoplasm. Dimethylallyltranstransferase (EC 2.5.1.1), encoded by g.1428.peg.6059 and unknown genes and g.1428.peg.2115. Rhea 22411; KEGG R01658; MetaNetX MNXR97512.
- Geranyl diphosphate + Isopentenyl diphosphate → Farnesyl diphosphate + Diphosphate in the cytoplasm. Geranyltranstransferase (EC 2.5.1.10), encoded by unknown genes and g.1428.peg.6059 and g.1428.peg.2115) or g.1428.peg.6059. Rhea 19364; KEGG R02003; MetaNetX MNXR99634.
- Farnesyl diphosphate + Isopentenyl diphosphate → 2-trans,6-trans,10-trans-geranylgeranyl diphosphate(3-) + Diphosphate in the cytoplasm. Farnesyltranstransferase (EC 2.5.1.29), encoded by g.1428.peg.2115 or g.1428.peg.2237 or g.1428.peg.4567 or g.1428.peg.4091 or g.1428.peg.1605. MetaNetX MNXR55435.
- Farnesyl diphosphate + Isopentenyl diphosphate → Diphosphate + trans,trans,cis-Geranylgeranyl diphosphate in the cytoplasm. Farnesyltranstransferase (Trans, Trans, Cis-Geranylgeranyl Diphosphate-Generating) (EC 2.5.1.-), encoded by g.1428.peg.6168. MetaNetX MNXR99666.
- lanosterol → (S)-2,3-epoxysqualene in the cytoplasm. (S)-2,3-epoxysqualene synthase (EC 5.4.99.7), encoded by g.1428.peg.4825. MetaNetX MNXR3256.